Propanoate degradation in Nesterenkonia salmonea

Class: Organic acid metabolism. Proteins placed by automatic annotation (unreviewed entries).

Member: aconitate hydratase (EC 4.2.1.3). Genes: FEF26_06730 (A0A5R9BBD2)
  citrate = D-threo-isocitrate [RHEA:10336]
Member: methylisocitrate lyase (EC 4.1.3.30). Genes: prpB (FEF26_08590, A0A5R9BAC6)
  (2S,3R)-3-hydroxybutane-1,2,3-tricarboxylate = pyruvate + succinate [RHEA:16809]
Member: 3-isopropylmalate dehydratase (EC 4.2.1.33). Genes: leuC (FEF26_00620, A0A5R9BMY2)
  (2R,3S)-3-isopropylmalate = (2S)-2-isopropylmalate [RHEA:32287]
